A KEGG organism pathway
Organism: Aliarcobacter skirrowii (Prokaryotes > Bacteria > Campylobacterota > Aliarcobacter)
Projected from a reference pathway through KEGG orthologs, so not all of it need apply to this organism.

Reaction sequence 1 (genes listed for only part of it):
Step 1: Pyruvate => (R)-2-Methylmalate. Reaction R07399. No gene is listed for this step.
Step 2: (R)-2-Methylmalate <=> 2-Methylmaleate. (R)-2-Methylmalate <=> 2-Methylmaleate + H2O (R03896, EC 4.2.1.35). Catalysed by 3-isopropylmalate/(R)-2-methylmalate dehydratase large subunit: leuC (EI285_00760); 3-isopropylmalate/(R)-2-methylmalate dehydratase small subunit: EI285_03340.
Step 3: 2-Methylmaleate <=> D-erythro-3-Methylmalate. 2-Methylmaleate + H2O <=> D-erythro-3-Methylmalate (R03898, EC 4.2.1.35). Catalysed by 3-isopropylmalate/(R)-2-methylmalate dehydratase large subunit: leuC; 3-isopropylmalate/(R)-2-methylmalate dehydratase small subunit: EI285_03340.
Step 4: D-erythro-3-Methylmalate <=> 2-Oxobutanoate. 2-Oxobutanoate + CO2 + NADH + H+ <=> D-erythro-3-Methylmalate + NAD+ (R00994, EC 1.1.1.85). Catalysed by 3-isopropylmalate dehydrogenase: leuB (EI285_03345).

Further reactions:
* Pyruvate => (S)-2-Acetolactate. (S)-2-Acetolactate + CO2 <=> 2 Pyruvate (R00226, EC 2.2.1.6). Catalysed by acetolactate synthase I/II/III large subunit: EI285_05105, EI285_09530; acetolactate synthase I/III small subunit: ilvN (EI285_05100).
* L-erythro-3-Methylmalyl-CoA <=> 2-Methylfumaryl-CoA. L-erythro-3-Methylmalyl-CoA <=> 2-Methylfumaryl-CoA + H2O (R05076, EC 4.2.1.148). Catalysed by 2-methylfumaryl-CoA hydratase: EI285_07625.

The pathway described above: C5-Branched dibasic acid metabolism - Aliarcobacter skirrowii
KEGG pathway ask00660
Class: Metabolism > Carbohydrate metabolism
